GMP biosynthesis in Rhodnius prolixus

Class: Purine metabolism. Proteins placed by automatic annotation (unreviewed entries).

Other members. Genes: RPRC007934 (T1HV64), RPRC013973 (T1ICF3)
